[NiFe] hydrogenase maturation in Sulfuriferula nivalis

Class: Protein modification. Proteins placed by automatic annotation (unreviewed entries).

Member. Genes: hypF (SFSGTM_18800, A0A809S9V6)
  C-terminal L-cysteinyl-[HypE protein] + carbamoyl phosphate + ATP + H2O = C-terminal S-carboxamide-L-cysteinyl-[HypE protein] + AMP + phosphate + diphosphate + H(+) [RHEA:55636]
